Chondroitin sulfate biosynthesis in Xiphophorus maculatus

Class: Glycan metabolism. Proteins placed by automatic annotation (unreviewed entries).

Member: protein xylosyltransferase (EC 2.4.2.26). Genes: ENSXMAG00000004881.2 (M3ZRR0), ENSXMAG00000012122.2 (M4ACE9), ENSXMAG00000028234.1 (A0A3B5QZR5)
  L-seryl-[protein] + UDP-alpha-D-xylose = 3-O-(beta-D-xylosyl)-L-seryl-[protein] + UDP + H(+) [RHEA:50192]
